Nutrient uptake > phosphorus assimilation
Vaccinium macrocarpon, MapMan bin assignment (PLAZA 5.0)

Identifier: 25.3
Parent bin: Nutrient uptake
Child terms with annotated genes: Nutrient uptake > phosphorus assimilation > phosphate signalling (9); Nutrient uptake > phosphorus assimilation > phosphate uptake (19); Nutrient uptake > phosphorus assimilation > phosphate homeostasis (6)

Nutrient uptake > phosphorus assimilation > phosphate signalling (9):
vmacro18180, vmacro06132, vmacro11159, vmacro14805, vmacro15527, vmacro20561, vmacro21032, vmacro19984, vmacro21031

Nutrient uptake > phosphorus assimilation > phosphate uptake (19):
vmacro00410, vmacro01358, vmacro07209, vmacro08487, vmacro08488, vmacro08489, vmacro08492, vmacro08493, vmacro08494, vmacro08522, vmacro08523, vmacro10505, vmacro16345, vmacro16346, vmacro16347, vmacro18179, vmacro21771, vmacro21772, vmacro21773

Nutrient uptake > phosphorus assimilation > phosphate homeostasis (6):
- vmacro02458
- vmacro03869
- vmacro07521
- vmacro07526
- vmacro15906
- vmacro17315
